# Fatty acid biosynthesis - Saccharolobus islandicus REY15A
KEGG pathway sir00061
Organism: Saccharolobus islandicus REY15A (Prokaryotes > Archaea > Thermoproteota > Saccharolobus)
Genes are placed on KEGG's reference pathway by orthology. The organism may not use every step.
Class: Metabolism > Lipid metabolism

Reactions:
Acetoacetyl-[acp] <=> (3R)-3-Hydroxybutanoyl-[acyl-carrier protein]. (3R)-3-Hydroxybutanoyl-[acyl-carrier protein] + NADP+ <=> Acetoacetyl-[acp] + NADPH + H+ (R04533, EC 1.1.1.100). Catalysed by 3-oxoacyl-[acyl-carrier protein] reductase: SiRe_0085, SiRe_0099, SiRe_0295, SiRe_1112, SiRe_2133.
3-Oxohexanoyl-[acp] <=> (3R)-3-Hydroxyhexanoyl-[acyl-carrier protein]. (3R)-3-Hydroxyhexanoyl-[acyl-carrier protein] + NADP+ <=> 3-Oxohexanoyl-[acp] + NADPH + H+ (R04953, EC 1.1.1.100). Catalysed by 3-oxoacyl-[acyl-carrier protein] reductase: SiRe_0085, SiRe_0099, SiRe_0295, SiRe_1112, SiRe_2133.
3-Oxooctanoyl-[acp] <=> (3R)-3-Hydroxyoctanoyl-[acyl-carrier protein]. (3R)-3-Hydroxyoctanoyl-[acyl-carrier protein] + NADP+ <=> 3-Oxooctanoyl-[acp] + NADPH + H+ (R04536, EC 1.1.1.100). Catalysed by 3-oxoacyl-[acyl-carrier protein] reductase: SiRe_0085, SiRe_0099, SiRe_0295, SiRe_1112, SiRe_2133.
3-Oxodecanoyl-[acp] <=> (3R)-3-Hydroxydecanoyl-[acyl-carrier protein]. (3R)-3-Hydroxydecanoyl-[acyl-carrier protein] + NADP+ <=> 3-Oxodecanoyl-[acp] + NADPH (R04534, EC 1.1.1.100). Catalysed by 3-oxoacyl-[acyl-carrier protein] reductase: SiRe_0085, SiRe_0099, SiRe_0295, SiRe_1112, SiRe_2133.
3-Oxododecanoyl-[acp] <=> (3R)-3-Hydroxydodecanoyl-[acyl-carrier protein]. (3R)-3-Hydroxydodecanoyl-[acyl-carrier protein] + NADP+ <=> 3-Oxododecanoyl-[acp] + NADPH + H+ (R04964, EC 1.1.1.100). Catalysed by 3-oxoacyl-[acyl-carrier protein] reductase: SiRe_0085, SiRe_0099, SiRe_0295, SiRe_1112, SiRe_2133.
3-Oxotetradecanoyl-[acp] <=> (3R)-3-Hydroxytetradecanoyl-[acyl-carrier protein]. (3R)-3-Hydroxytetradecanoyl-[acyl-carrier protein] + NADP+ <=> 3-Oxotetradecanoyl-[acp] + NADPH + H+ (R04566, EC 1.1.1.100). Catalysed by 3-oxoacyl-[acyl-carrier protein] reductase: SiRe_0085, SiRe_0099, SiRe_0295, SiRe_1112, SiRe_2133.
3-Oxohexadecanoyl-[acp] <=> (3R)-3-Hydroxypalmitoyl-[acyl-carrier protein]. (3R)-3-Hydroxypalmitoyl-[acyl-carrier protein] + NADP+ <=> 3-Oxohexadecanoyl-[acp] + NADPH + H+ (R04543, EC 1.1.1.100). Catalysed by 3-oxoacyl-[acyl-carrier protein] reductase: SiRe_0085, SiRe_0099, SiRe_0295, SiRe_1112, SiRe_2133.
Hexadecanoic acid => Palmitoyl-CoA. ATP + Hexadecanoic acid + CoA <=> AMP + Palmitoyl-CoA + Diphosphate (R01280, EC 6.2.1.3). Catalysed by long-chain-fatty-acid---CoA ligase: SiRe_1630, SiRe_2181.
3-Oxoacyl-[acyl-carrier protein] <=> (3R)-3-Hydroxyacyl-[acyl-carrier protein]. (3R)-3-Hydroxyacyl-[acyl-carrier protein] + NADP+ <=> 3-Oxoacyl-[acyl-carrier protein] + NADPH + H+ (R02767, EC 1.1.1.100). Catalysed by 3-oxoacyl-[acyl-carrier protein] reductase: SiRe_0085, SiRe_0099, SiRe_0295, SiRe_1112, SiRe_2133.
3-Oxostearoyl-[acp] <=> (3R)-3-Hydroxyoctadecanoyl-[acyl-carrier protein]. 3-Oxostearoyl-[acp] + NADPH + H+ <=> (3R)-3-Hydroxyoctadecanoyl-[acyl-carrier protein] + NADP+ (R07763, EC 1.1.1.100). Catalysed by 3-oxoacyl-[acyl-carrier protein] reductase: SiRe_0085, SiRe_0099, SiRe_0295, SiRe_1112, SiRe_2133.
Long-chain fatty acid => Long-chain acyl-CoA. ATP + Long-chain fatty acid + CoA <=> AMP + Diphosphate + Long-chain acyl-CoA (R00390, EC 6.2.1.3). Catalysed by long-chain-fatty-acid---CoA ligase: SiRe_1630, SiRe_2181.

Modules complete in this genome:
beta-Oxidation, acyl-CoA synthesis (M00086)
